L-lysine biosynthesis via DAP pathway in Oxalicibacterium flavum

Class: Amino-acid biosynthesis. Proteins placed by automatic annotation (unreviewed entries).

Sub-pathway: (S)-tetrahydrodipicolinate from L-aspartate
Step 1 of 4: aspartate kinase (EC 2.7.2.4). Genes: ask (GCM10007205_11660, A0A8J2UKG0)
  L-aspartate + ATP = 4-phospho-L-aspartate + ADP [RHEA:23776]
Step 2 of 4: aspartate-semialdehyde dehydrogenase (EC 1.2.1.11). Genes: asd (GCM10007205_12300, A0A8J2UM05)
  L-aspartate 4-semialdehyde + phosphate + NADP(+) = 4-phospho-L-aspartate + NADPH + H(+) [RHEA:24284]
Step 3 of 4: 4-hydroxy-tetrahydrodipicolinate synthase (EC 4.3.3.7). Genes: dapA (GCM10007205_00060, A0A8J2UMA9), dapA (GCM10007205_28260, A0A8J2UQM9)
  L-aspartate 4-semialdehyde + pyruvate = (2S,4S)-4-hydroxy-2,3,4,5-tetrahydrodipicolinate + H2O + H(+) [RHEA:34171]
Step 4 of 4: 4-hydroxy-tetrahydrodipicolinate reductase (EC 1.17.1.8). Genes: dapB (GCM10007205_17350, A0A8J2UMY9)
  (S)-2,3,4,5-tetrahydrodipicolinate + NADP(+) + H2O = (2S,4S)-4-hydroxy-2,3,4,5-tetrahydrodipicolinate + NADPH + H(+) [RHEA:35331]
  (S)-2,3,4,5-tetrahydrodipicolinate + NAD(+) + H2O = (2S,4S)-4-hydroxy-2,3,4,5-tetrahydrodipicolinate + NADH + H(+) [RHEA:35323]

Sub-pathway: LL-2,6-diaminopimelate from (S)-tetrahydrodipicolinate (succinylase route)
Step 1 of 3: 2,3,4,5-tetrahydropyridine-2,6-dicarboxylate N-succinyltransferase (EC 2.3.1.117). Genes: dapD (GCM10007205_10440, A0A8J2XUW5)
  (S)-2,3,4,5-tetrahydrodipicolinate + succinyl-CoA + H2O = (S)-2-succinylamino-6-oxoheptanedioate + CoA [RHEA:17325]
Step 3 of 3: succinyl-diaminopimelate desuccinylase (EC 3.5.1.18). Genes: dapE (GCM10007205_10470, A0A8J2UKB0)
  N-succinyl-(2S,6S)-2,6-diaminopimelate + H2O = (2S,6S)-2,6-diaminopimelate + succinate [RHEA:22608]

Sub-pathway: DL-2,6-diaminopimelate from LL-2,6-diaminopimelate
Step 1 of 1: diaminopimelate epimerase (EC 5.1.1.7). Genes: dapF (GCM10007205_14800, A0A8J2UMP0)
  (2S,6S)-2,6-diaminopimelate = meso-2,6-diaminopimelate [RHEA:15393]

Sub-pathway: L-lysine from DL-2,6-diaminopimelate
Step 1 of 1: diaminopimelate decarboxylase (EC 4.1.1.20). Genes: lysA (GCM10007205_23390, A0A8J2UPA7)
  meso-2,6-diaminopimelate + H(+) = L-lysine + CO2 [RHEA:15101]
